AMP biosynthesis via de novo pathway in Roseateles asaccharophilus

Class: Purine metabolism. Proteins placed by automatic annotation (unreviewed entries).

Sub-pathway: AMP from IMP
Step 1 of 2: adenylosuccinate synthase (EC 6.3.4.4). Genes: purA (DFR39_102111, A0A4R6ND39)
  IMP + L-aspartate + GTP = N(6)-(1,2-dicarboxyethyl)-AMP + GDP + phosphate + 2 H(+) [RHEA:15753]
Step 2 of 2: adenylosuccinate lyase (EC 4.3.2.2). Genes: DFR39_101821 (A0A4R6NC37)
  N(6)-(1,2-dicarboxyethyl)-AMP = fumarate + AMP [RHEA:16853]
  (2S)-2-[5-amino-1-(5-phospho-beta-D-ribosyl)imidazole-4-carboxamido]succinate = 5-amino-1-(5-phospho-beta-D-ribosyl)imidazole-4-carboxamide + fumarate [RHEA:23920]
